AGORA2 Staphylococcus aureus subsp aureus MSHR1132: Unassigned
Organism: Staphylococcus aureus subsp aureus MSHR1132
5 reactions and 4 genes.

1. Propanoate:CoA ligase (AMP-forming) irreversible (r0318i)
   ATP + proton + Propionate -> Propinol adenylate + Diphosphate  (cytosol)
   Genes: acsA

2. Propinol Adenylate:Coa Ligase (AMP-Forming) Ec:6.2.1.17 Ec:6.2.1.1 (r0220)
   Propinol adenylate + Coenzyme A <-> AMP + proton + Propanoyl-CoA  (cytosol)
   Genes: acsA

3. ATP:(R)-Glycerate 3-Phosphotransferase Ec:2.7.1.31 (r0339)
   ATP + D-glycerate -> 3-Phospho-D-glycerate + ADP + proton  (cytosol)
   Genes: SAMSHR1132_RS03620 or SAMSHR1132_RS12000

4. Isocitrate:NADP+ Oxidoreductase (Decarboxylating) Ec:1.1.1.42 (r0422)
   Isocitrate + Nicotinamide adenine dinucleotide phosphate <-> oxalatosuccinate(3-) + proton + Nicotinamide adenine dinucleotide phosphate - reduced  (cytosol)
   Genes: icd

5. Oxalosuccinate:NADP+ Oxidoreductase (Decarboxylating) Ec:1.1.1.42 (r0082)
   oxalatosuccinate(3-) + proton -> 2-Oxoglutarate + Carbon dioxide  (cytosol)
   Genes: icd

Genes: icd, acsA, SAMSHR1132_RS03620, SAMSHR1132_RS12000